Nucleotide excision repair - Desulfolithobacter dissulfuricans
KEGG pathway ddu03420
Organism: Desulfolithobacter dissulfuricans (Prokaryotes > Bacteria > Thermodesulfobacteriota > Desulfolithobacter)
The steps and any description are KEGG's general ones. This genome's genes are matched to them by orthology.
Class: Genetic Information Processing > Replication and repair

Nucleotide excision repair (NER) is a mechanism to recognize and repair bulky DNA damage caused by compounds, environmental carcinogens, and exposure to UV-light. In humans hereditary defects in the NER pathway are linked to at least three diseases: xeroderma pigmentosum (XP), Cockayne syndrome (CS), and trichothiodystrophy (TTD). The repair of damaged DNA involves at least 30 polypeptides within two different sub-pathways of NER known as transcription-coupled repair (TCR-NER) and global genome repair (GGR-NER). TCR refers to the expedited repair of lesions located in the actively transcribed strand of genes by RNA polymerase II (RNAP II). In GGR-NER the first step of damage recognition involves XPC-hHR23B complex together with XPE complex (in prokaryotes, uvrAB complex). The following steps of GGR-NER and TCR-NER are similar.

## Genes
* GF1_32340: hypothetical protein [K03723; EC 5.6.2.4]
* GF1_27320: hypothetical protein [K03701]
* GF1_15500: hypothetical protein [K03702]
* GF1_18340: hypothetical protein [K03703]
* GF1_07270: DNA helicase [K03657; EC 5.6.2.4]
* ligA (GF1_24530): DNA ligase [K01972; EC 6.5.1.2]
